A pathway in Mus musculus.

Interactions:
- Il2 is linked to Il2ra (GeneMANIA identified physical interaction)
- Ace2 modifies Agt (BioGrid 882484; Proteolytic processing; PMID 10969042)
- Il6 is linked to CCL2 (GeneMANIA predicted interaction)
- Il6 is linked to IL8 (GeneMANIA predicted interaction)
- IL8 is linked to Ccl3 (GeneMANIA predicted interaction)
- IL8 is linked to Cxcl10 (GeneMANIA predicted interaction)

Also drawn, without a connecting line: Il1b; Il7; Csf3; Tmprss2; Il10; Tnf

Genes and proteins (14): Ccl3, Tnf, Il2, Csf3, Cxcl10, Il6, Il7, Il1b, Ccl2, Il10, Il2ra, Agt, Tmprss2, Ace2

Pathway name: COVID-19 adverse outcome pathway
Mus musculus pathway, WikiPathways WP4891
This pathway was inferred from Homo sapiens pathway WP4891.gpml (WP4891_r139846) with a 86.0% conversion rate.
Classified as: COVID-19; viral infectious disease; severe acute respiratory syndrome; respiratory system disease pathway; signaling pathway; pulmonary fibrosis

Experimental pathway to investigate overlap of Covid-19 downstream effects and adverse outcome pathways related to lung injury.

Linked pathways: Positive regulation of leukocyte activation; Toll-like receptor signaling; Cytokines and inflammatory response; LTF danger signal response pathway; Lung fibrosis; SARS-CoV-2 and ACE2 receptor: molecular mechanisms and potential therapeutic target; SARS-CoV-2 and COVID-19 pathway
Diagram labels: Legend; Events related to the adverse outcome pathway for acute respiratory distress associated mortality (AOP:320); MIE (KE:1739) - Binding of S protein to ACE receptor; KE1 (KE:1738) - Enhanced viral entry and gene expression; 15 genes included in the pathway: genes with direct evidence of association to COVID-19 in the Comparative Toxicogenomics Database (https://ctdbase.org); KE2 (KE:1496) - Increased, secretion of proinflammatory and profibrotic mediators; KE3 (KE:1750) - Increase inflammatory immune responses; KE4 (KE:1748) - Increase, the risk of acute respiratory failure; AO (KE:1751) - Increased mortality; KE3; MIE; KE1; KE2
References:
- Donoghue M et al. (2000) A novel angiotensin-converting enzyme-related carboxypeptidase (ACE2) converts angiotensin I to angiotensin 1-9. Circ Res. PMID 10969042
- Nymark P et al. (2018) A Data Fusion Pipeline for Generating and Enriching Adverse Outcome Pathway Descriptions. Toxicol Sci. PMID 29149350
- Labib S et al. (2016) Nano-risk Science: application of toxicogenomics in an adverse outcome pathway framework for risk assessment of multi-walled carbon nanotubes. Part Fibre Toxicol. PMID 26979667